Organism: Lolium perenne
Source: MapMan bin assignment (PLAZA 5.0)

Genes assigned to this bin (1):
- V3.Lp_chr2_0G2350

MapMan bin: Protein homeostasis > ubiquitin-proteasome system > ubiquitin-fold protein deconjugation > ubiquitin deconjugation > UBP deubiquitinase activities > deubiquitinase (UBP24)
Identifier: 19.2.3.1.1.9
Parent bin: Protein homeostasis > ubiquitin-proteasome system > ubiquitin-fold protein deconjugation > ubiquitin deconjugation > UBP deubiquitinase activities
